Organism: Cucumis sativus L.
Source: MapMan bin assignment (PLAZA 5.0)

Component (1):
CsaV3_7G033970

Component (1):
CsaV3_5G024790

Component (1):
CsaV3_1G041930

Component (2):
CsaV3_1G003550, CsaV3_1G003560

Component (1):
CsaV3_2G004470

MapMan bin: Protein biosynthesis > translation initiation > Pre-Initiation Complex (PIC) module > eIF2 Met-tRNA binding factor activity > eIF2-GDP recycling complex (eIF2B)
Identifier: 17.4.1.2.3
Parent bin: Protein biosynthesis > translation initiation > Pre-Initiation Complex (PIC) module > eIF2 Met-tRNA binding factor activity
Child terms with annotated genes: Protein biosynthesis > translation initiation > Pre-Initiation Complex (PIC) module > eIF2 Met-tRNA binding factor activity > eIF2-GDP recycling complex (eIF2B) > component eIF2B-alpha (1); Protein biosynthesis > translation initiation > Pre-Initiation Complex (PIC) module > eIF2 Met-tRNA binding factor activity > eIF2-GDP recycling complex (eIF2B) > component eIF2B-beta (1); Protein biosynthesis > translation initiation > Pre-Initiation Complex (PIC) module > eIF2 Met-tRNA binding factor activity > eIF2-GDP recycling complex (eIF2B) > component eIF2B-gamma (1); Protein biosynthesis > translation initiation > Pre-Initiation Complex (PIC) module > eIF2 Met-tRNA binding factor activity > eIF2-GDP recycling complex (eIF2B) > component eIF2B-delta (2); Protein biosynthesis > translation initiation > Pre-Initiation Complex (PIC) module > eIF2 Met-tRNA binding factor activity > eIF2-GDP recycling complex (eIF2B) > component eIF2B-epsilon (1)
